detoxification of reactive carbonyls in chloroplasts

Organism: Kalanchoe fedtschenkoi
Source: KfedtschenkoiCyc enzyme list, placed on PMN pathways by enzyme name (computationally predicted pathway/genome database)

Identifier: PWY-6786
Synonyms: detoxification of small reactive electrophile species in chloroplasts
Pathway class: Metabolic Clusters; Detoxification
Linked pathways: (Z)-3-hexanal -> lipid peroxidation; (E)-2-pentenal -> lipid peroxidation; pent-1-en-3-one -> lipid peroxidation; (E)-2-hexenal -> lipd peroxidation; trans-4-hexen-3-one -> lipid peroxidation; but-1-en-3-one -> lipid peroxidation; (Z)-but-2-enal -> lipid peroxidation; acrolein -> lipid peroxidation
Evidence in the reference record: author statement, experimental
References: PMID 21169366, 19616008

Summary (from the reference record of this pathway):
General Background Oxidative stress in plants often occurs in response to biotic and abiotic stresses. The reactive oxygen species that form under oxidative stress can damage numerous biomolecules, including proteins and lipids. The chloroplast, an organelle often subject to oxidative stress, contains a high proportion of linolenic and linoleic acids in its membrane. When these prevalent fatty acids undergo lipid peroxidation, a variety of short-chain carbonyls may be formed. A subset of these, α,β-unsaturated carbonyls, such as acrolein are known to cause damage to cells and tissues. In chloroplasts, this damage can threaten to disrupt to vital process of photosynthesis [PMID 18538576, 19578873, 12694595]. Therefore, several mechnisms for detoxifying these reactive carbonyl compounds are present in chloroplasts [PMID 21169366]. Glutathione-S-transferase (GST)-based modification of toxic compounds is one robust system that is supported by high levels of glutathione in the chloroplast. But, there is evidence that compounds such as acrolein reduce the rate of photosynthesis when glutathione needed for detoxification in not available to allow the function of several Calvin cycle enzymes [PMID 19578873]. The NADPH-dependent set of reactions depicted in this metabolic cluster provide another means for reducing the toxicity of reactive eletrophilic carbonyl compounds in the chloroplast [PMID 21169366, 19616008]. Similar pathways for detoxification are likely to exist in the mitochondria and cytosol, but, they will be carried out by a set of related enzymes present in those compartments [PMID 21169366]. About This Pathway Two different type of enzymatic activities that can be used to minimize the threat posed by reactive carbonyl compounds are shown in this metabolic cluster. AOR acts to reduce the the unsaturated bond on α,β-unsaturated carbonyls, leading to the production of saturated ketones and aldehydes. Although the action of this enzyme is important, it cannot detoxify the whole assortment of reactive carbonyl compounds on its own. First, it does not show strong activity against α,β-unsaturated carbonyls that have more than 5 carbons. Second, the saturated aldehydes produced by AOR can also be dangerous to the plant. Therefore, additional enzymes with over-lapping substrate specificities, namely, a chloroplastic aldo-keto reductase and chloroplastic aldehyde reductase contribute to the protection of this organelle by reducing the carbonyl groups on toxic compounds to yield the corresponding alcohols [PMID 21169366, 19616008].

Steps:
1. acrolein + NADPH + H+ <=> allyl alcohol + NADP+ (EC 1.1.1.54; ALLYL-ALCOHOL-DEHYDROGENASE-RXN)
   enzyme: acrolein aldehyde reductase, encoded by Kaladp0087s0169, Kaladp0515s0016, Kaladp0071s0421, Kaladp0037s0508, Kaladp0045s0400, Kaladp0070s0159
2. acrolein + NADPH + H+ => 1-propanal + NADP+ (EC 1.3.1; RXN-12281)
   enzyme: acrolein reductase, encoded by Kaladp0024s0324
3. H+ + methylglyoxal + NADPH => hydroxyacetone + NADP+ (EC 1.1.1.21; RXN0-4281)
   enzyme: methylglyoxal reductase, encoded by Kaladp0098s0137, Kaladp0087s0169, Kaladp0515s0016, Kaladp1048s0002, Kaladp0024s0244, Kaladp0071s0421, Kaladp0037s0508, Kaladp0045s0400, Kaladp0070s0159, Kaladp0085s0034
4. (Z)-3-hexanal + NADPH + H+ => (Z)-hex-3-en-ol + NADP+ (EC 1.1.1; RXN-12300)
   enzyme: cis-3-hexenal reducatase, encoded by Kaladp0098s0137, Kaladp1048s0002, Kaladp0024s0244, Kaladp0085s0034
5. (E)-2-hexenal + NADPH + H+ => (E)-2-hexenol + NADP+ (EC 1.1.1.2; RXN-12299)
   enzyme: trans-2-hexenal reductase, encoded by Kaladp0098s0137, Kaladp0087s0169, Kaladp0515s0016, Kaladp1048s0002, Kaladp0024s0244, Kaladp0071s0421, Kaladp0037s0508, Kaladp0045s0400, Kaladp0070s0159, Kaladp0085s0034
6. (E)-2-pentenal + NADPH + H+ => (E)-2-pentenol + NADP+ (EC 1.1.1; RXN-12297)
   enzyme: trans-2-pentenal reductase, encoded by Kaladp0098s0137, Kaladp0087s0169, Kaladp0515s0016, Kaladp1048s0002, Kaladp0024s0244, Kaladp0071s0421, Kaladp0037s0508, Kaladp0045s0400, Kaladp0070s0159, Kaladp0085s0034
7. trans-4-hexen-3-one + NADPH + H+ => hexan-3-one + NADP+ (EC 1.3.1; RXN-12296)
   enzyme: trans-4-hexen-3-one reductase, encoded by Kaladp0024s0324
8. pent-1-en-3-one + NADPH + H+ => 1-pentan-3-one + NADP+ (EC 1.3.1; RXN-12295)
   enzyme: 1-penten-3-one reductase, encoded by Kaladp0024s0324
9. but-1-en-3-one + NADPH + H+ => butan-2-one + NADP+ (EC 1.3.1; RXN-12293)
   enzyme: but-1-en-3-one reductase, encoded by Kaladp0024s0324
10. (Z)-but-2-enal + NADPH + H+ => 1-butanal + NADP+ (EC 1.3.1; RXN-12292)
   enzyme: crotonaldehyde redutase, encoded by Kaladp0024s0324

Genes (11): Kaladp0087s0169, Kaladp0515s0016, Kaladp0071s0421, Kaladp0037s0508, Kaladp0045s0400, Kaladp0070s0159, Kaladp0024s0324, Kaladp0098s0137, Kaladp1048s0002, Kaladp0024s0244, Kaladp0085s0034
